Coenzyme A biosynthesis in Lutibacter oricola

Class: Cofactor biosynthesis. Proteins placed by automatic annotation (unreviewed entries).

Sub-pathway: CoA from (R)-pantothenate
Step 1 of 5: pantothenate kinase (EC 2.7.1.33). Genes: coaX (SAMN05444411_101938, A0A1H2UCQ8)
  (R)-pantothenate + ATP = (R)-4'-phosphopantothenate + ADP + H(+) [RHEA:16373]
Step 3 of 5: phosphopantothenoylcysteine decarboxylase (EC 4.1.1.36); phosphopantothenate--cysteine ligase (CTP) (EC 6.3.2.5). Genes: coaBC (SAMN05444411_106168, A0A1H3CII5)
  N-[(R)-4-phosphopantothenoyl]-L-cysteine + H(+) = (R)-4'-phosphopantetheine + CO2 [RHEA:16793]
  (R)-4'-phosphopantothenate + L-cysteine + CTP = N-[(R)-4-phosphopantothenoyl]-L-cysteine + CMP + diphosphate + H(+) [RHEA:19397]
Step 4 of 5: pantetheine-phosphate adenylyltransferase (EC 2.7.7.3). Genes: coaD (SAMN05444411_103234, A0A1H2ZH95)
  (R)-4'-phosphopantetheine + ATP + H(+) = 3'-dephospho-CoA + diphosphate [RHEA:19801]
Step 5 of 5: dephospho-CoA kinase (EC 2.7.1.24). Genes: coaE (SAMN05444411_102142, A0A1H2W968)
  3'-dephospho-CoA + ATP = ADP + CoA + H(+) [RHEA:18245]
